# Ascorbate and aldarate metabolism - Gemmata massiliana
KEGG pathway gms00053
Organism: Gemmata massiliana (Prokaryotes > Bacteria > Planctomycetota > Gemmata)
Genes are placed on KEGG's reference pathway by orthology. The organism may not use every step.
Class: Metabolism > Carbohydrate metabolism

Reactions:
- UDP-glucose => UDP-glucuronate. UDP-glucose + H2O + 2 NAD+ <=> UDP-glucuronate + 2 NADH + 2 H+ (R00286, EC 1.1.1.22). Catalysed by UDPglucose 6-dehydrogenase: SOIL9_09510, SOIL9_49810.
- L-Gulonate <=> L-Gulono-1,4-lactone. L-Gulono-1,4-lactone + H2O <=> L-Gulonate (R02933, EC 3.1.1.17). Catalysed by gluconolactonase: SOIL9_07210, SOIL9_42460, SOIL9_69090.
- D-Glucuronolactone <=> D-Glucarate. D-Glucuronolactone + NAD+ + 2 H2O <=> D-Glucarate + NADH + H+ (R02957, EC 1.2.1.3). Catalysed by aldehyde dehydrogenase (NAD+): SOIL9_59540, SOIL9_82990.
- 2,5-Dioxopentanoate <=> 2-Oxoglutarate. 2,5-Dioxopentanoate + NADP+ + H2O <=> 2-Oxoglutarate + NADPH + H+ (R00264, EC 1.2.1.26, 1.2.1.3). Catalysed by aldehyde dehydrogenase (NAD+): SOIL9_59540, SOIL9_82990; 2,5-dioxopentanoate dehydrogenase: SOIL9_05860.
- D-Galacturonate => D-Galactaro-1,5-lactone. D-Galacturonate + NAD+ <=> D-Galactaro-1,5-lactone + NADH + H+ (R10841, EC 1.1.1.203). Catalysed by uronate dehydrogenase: SOIL9_21330.
- D-Galactaro-1,4-lactone <=> 5-Dehydro-4-deoxy-D-glucarate (R10847, EC 5.5.1.27). Catalysed by D-galactarolactone cycloisomerase: SOIL9_12620.
- 2-Dehydro-3-deoxy-D-xylonate <=> 2,5-Dioxopentanoate. 2-Dehydro-3-deoxy-D-xylonate <=> 2,5-Dioxopentanoate + H2O (R09186, EC 4.2.1.141). Catalysed by 2-dehydro-3-deoxy-D-arabinonate dehydratase: SOIL9_38880.
